A KEGG organism pathway
Organism: Secundilactobacillus malefermentans (Prokaryotes > Bacteria > Bacilli > Secundilactobacillus)
Derived from the reference map by orthology, which does not show that the pathway is active here.
Only part of this genome's gene assignments is listed here.

[Reactions]
UDP-N-acetyl-alpha-D-glucosamine => UDP-N-acetyl-3-(1-carboxyvinyl)-D-glucosamine. Phosphoenolpyruvate + UDP-N-acetyl-alpha-D-glucosamine <=> UDP-N-acetyl-3-(1-carboxyvinyl)-D-glucosamine + Orthophosphate (R00660, EC 2.5.1.7). Catalysed by UDP-N-acetylglucosamine 1-carboxyvinyltransferase: FGL90_06900, murA (FGL90_08170).
UDP-N-acetyl-3-(1-carboxyvinyl)-D-glucosamine => UDP-N-acetylmuramate. UDP-N-acetylmuramate + NAD+ <=> UDP-N-acetyl-3-(1-carboxyvinyl)-D-glucosamine + NADH + H+ (R03191, EC 1.3.1.98). Catalysed by UDP-N-acetylmuramate dehydrogenase: murB (FGL90_07745).
UDP-N-acetylmuramate => UDP-N-acetylmuramoyl-L-alanine. ATP + UDP-N-acetylmuramate + L-Alanine <=> ADP + Orthophosphate + UDP-N-acetylmuramoyl-L-alanine (R03193, EC 6.3.2.8). Catalysed by UDP-N-acetylmuramate--alanine ligase: FGL90_00275.
UDP-N-acetylmuramoyl-L-alanine => UDP-N-acetylmuramoyl-L-alanyl-D-glutamate. ATP + UDP-N-acetylmuramoyl-L-alanine + D-Glutamate <=> ADP + Orthophosphate + UDP-N-acetylmuramoyl-L-alanyl-D-glutamate (R02783, EC 6.3.2.9). Catalysed by UDP-N-acetylmuramoylalanine--D-glutamate ligase: FGL90_01045.
UDP-N-acetylmuramoyl-L-alanyl-gamma-D-glutamyl-L-lysine + D-Alanyl-D-alanine => UDPMurNAc(oyl-L-Ala-D-gamma-Glu-L-Lys-D-Ala-D-Ala). ATP + UDP-N-acetylmuramoyl-L-alanyl-gamma-D-glutamyl-L-lysine + D-Alanyl-D-alanine <=> ADP + Orthophosphate + UDPMurNAc(oyl-L-Ala-D-gamma-Glu-L-Lys-D-Ala-D-Ala) (R04573, EC 6.3.2.10). Catalysed by UDP-N-acetylmuramoyl-tripeptide--D-alanyl-D-alanine ligase: FGL90_06955.
UDPMurNAc(oyl-L-Ala-D-gamma-Glu-L-Lys-D-Ala-D-Ala) + di-trans,poly-cis-Undecaprenyl phosphate => MurAc(oyl-L-Ala-D-gamma-Glu-L-Lys-D-Ala-D-Ala)-diphospho-undecaprenol. UDPMurNAc(oyl-L-Ala-D-gamma-Glu-L-Lys-D-Ala-D-Ala) + di-trans,poly-cis-Undecaprenyl phosphate <=> UMP + MurAc(oyl-L-Ala-D-gamma-Glu-L-Lys-D-Ala-D-Ala)-diphospho-undecaprenol (R05629, EC 2.7.8.13). Catalysed by phospho-N-acetylmuramoyl-pentapeptide-transferase: FGL90_01050.
MurAc(oyl-L-Ala-D-gamma-Glu-L-Lys-D-Ala-D-Ala)-diphospho-undecaprenol => Undecaprenyl-diphospho-N-acetylmuramoyl-(N-acetylglucosamine)-L-alanyl-gamma-D-glutamyl-L-lysyl-D-alanyl-D-alanine. MurAc(oyl-L-Ala-D-gamma-Glu-L-Lys-D-Ala-D-Ala)-diphospho-undecaprenol + UDP-N-acetyl-alpha-D-glucosamine <=> Undecaprenyl-diphospho-N-acetylmuramoyl-(N-acetylglucosamine)-L-alanyl-gamma-D-glutamyl-L-lysyl-D-alanyl-D-alanine + UDP (R05662, EC 2.4.1.227). Catalysed by UDP-N-acetylglucosamine--N-acetylmuramyl-(pentapeptide) pyrophosphoryl-undecaprenol N-acetylglucosamine transferase: murG (FGL90_01040).
Undecaprenyl-diphospho-N-acetylmuramoyl-(N-acetylglucosamine)-L-alanyl-gamma-D-glutamyl-L-lysyl-D-alanyl-D-alanine => Undecaprenyl-diphospho-N-acetylmuramoyl-(N-acetylglucosamine)-L-alanyl-D-isoglutaminyl-L-lysyl-D-alanyl-D-alanine. ATP + Undecaprenyl-diphospho-N-acetylmuramoyl-(N-acetylglucosamine)-L-alanyl-gamma-D-glutamyl-L-lysyl-D-alanyl-D-alanine + Ammonia <=> ADP + Orthophosphate + Undecaprenyl-diphospho-N-acetylmuramoyl-(N-acetylglucosamine)-L-alanyl-D-isoglutaminyl-L-lysyl-D-alanyl-D-alanine (R05030, EC 6.3.5.13). Catalysed by lipid II isoglutaminyl synthase (glutamine-hydrolysing): FGL90_08080; lipid II isoglutaminyl synthase (glutamine-hydrolysing): FGL90_08085.
UDP-N-acetylmuramoyl-L-alanyl-D-glutamate => UDP-N-acetylmuramoyl-L-alanyl-gamma-D-glutamyl-meso-2,6-diaminopimelate. ATP + UDP-N-acetylmuramoyl-L-alanyl-D-glutamate + meso-2,6-Diaminoheptanedioate <=> ADP + Orthophosphate + UDP-N-acetylmuramoyl-L-alanyl-gamma-D-glutamyl-meso-2,6-diaminopimelate (R02788, EC 6.3.2.13). Catalysed by UDP-N-acetylmuramoyl-L-alanyl-D-glutamate--2,6-diaminopimelate ligase: FGL90_00395.
UDP-N-acetylmuramoyl-L-alanyl-gamma-D-glutamyl-meso-2,6-diaminopimelate + D-Alanyl-D-alanine => UDP-N-acetylmuramoyl-L-alanyl-D-glutamyl-6-carboxy-L-lysyl-D-alanyl-D-alanine. ATP + UDP-N-acetylmuramoyl-L-alanyl-gamma-D-glutamyl-meso-2,6-diaminopimelate + D-Alanyl-D-alanine <=> ADP + Orthophosphate + UDP-N-acetylmuramoyl-L-alanyl-D-glutamyl-6-carboxy-L-lysyl-D-alanyl-D-alanine (R04617, EC 6.3.2.10). Catalysed by UDP-N-acetylmuramoyl-tripeptide--D-alanyl-D-alanine ligase: FGL90_06955.
UDP-N-acetylmuramoyl-L-alanyl-D-glutamyl-6-carboxy-L-lysyl-D-alanyl-D-alanine + di-trans,poly-cis-Undecaprenyl phosphate => Undecaprenyl-diphospho-N-acetylmuramoyl-L-alanyl-D-glutamyl-meso-2,6-diaminopimeloyl-D-alanyl-D-alanine. UDP-N-acetylmuramoyl-L-alanyl-D-glutamyl-6-carboxy-L-lysyl-D-alanyl-D-alanine + di-trans,poly-cis-Undecaprenyl phosphate <=> UMP + Undecaprenyl-diphospho-N-acetylmuramoyl-L-alanyl-D-glutamyl-meso-2,6-diaminopimeloyl-D-alanyl-D-alanine (R05630, EC 2.7.8.13). Catalysed by phospho-N-acetylmuramoyl-pentapeptide-transferase: FGL90_01050.
Undecaprenyl-diphospho-N-acetylmuramoyl-L-alanyl-D-glutamyl-meso-2,6-diaminopimeloyl-D-alanyl-D-alanine => Undecaprenyl-diphospho-N-acetylmuramoyl-(N-acetylglucosamine)-L-alanyl-D-glutamyl-meso-2,6-diaminopimeloyl-D-alanyl-D-alanine. Undecaprenyl-diphospho-N-acetylmuramoyl-L-alanyl-D-glutamyl-meso-2,6-diaminopimeloyl-D-alanyl-D-alanine + UDP-N-acetyl-alpha-D-glucosamine <=> Undecaprenyl-diphospho-N-acetylmuramoyl-(N-acetylglucosamine)-L-alanyl-D-glutamyl-meso-2,6-diaminopimeloyl-D-alanyl-D-alanine + UDP (R05032, EC 2.4.1.227). Catalysed by UDP-N-acetylglucosamine--N-acetylmuramyl-(pentapeptide) pyrophosphoryl-undecaprenol N-acetylglucosamine transferase: murG.
UDP-N-acetyl-3-(1-carboxyvinyl)-D-glucosamine => UDP-N-acetylmuramate. UDP-N-acetylmuramate + NADP+ <=> UDP-N-acetyl-3-(1-carboxyvinyl)-D-glucosamine + NADPH + H+ (R03192, EC 1.3.1.98). Catalysed by UDP-N-acetylmuramate dehydrogenase: murB.
D-Alanine <=> D-Alanyl-D-alanine. ATP + 2 D-Alanine <=> ADP + Orthophosphate + D-Alanyl-D-alanine (R01150, EC 6.3.2.4). Catalysed by D-alanine-D-alanine ligase: FGL90_01625.
di-trans,poly-cis-Undecaprenol => di-trans,poly-cis-Undecaprenyl phosphate. ATP + di-trans,poly-cis-Undecaprenol <=> ADP + di-trans,poly-cis-Undecaprenyl phosphate (R05626, EC 2.7.1.66). Catalysed by undecaprenol kinase: FGL90_09055.
trans,trans-Farnesyl diphosphate => di-trans,poly-cis-Undecaprenyl diphosphate. trans,trans-Farnesyl diphosphate + 8 Isopentenyl diphosphate <=> di-trans,poly-cis-Undecaprenyl diphosphate + 8 Diphosphate (R06447, EC 2.5.1.31). Catalysed by undecaprenyl diphosphate synthase: FGL90_08855.
di-trans,poly-cis-Undecaprenyl diphosphate => di-trans,poly-cis-Undecaprenyl phosphate. di-trans,poly-cis-Undecaprenyl diphosphate + H2O <=> di-trans,poly-cis-Undecaprenyl phosphate + Orthophosphate (R05627, EC 3.6.1.27). Catalysed by undecaprenyl-diphosphatase: FGL90_00570.

[Other genes on the map]
FGL90_00760: FtsW\/RodA\/SpoVE family cell cycle protein [K03588; EC 2.4.99.28]
FGL90_09515: penicillin-binding protein [K05366; EC 2.4.99.28, 3.4.16.4]
FGL90_08190: rod shape-determining protein RodA [K05837; EC 2.4.99.28]
FGL90_02665: D-alanyl-D-alanine carboxypeptidase [K07258; EC 3.4.16.4]
FGL90_03355: D-alanyl-D-alanine carboxypeptidase [K07258; EC 3.4.16.4]
FGL90_06270: D-alanyl-D-alanine carboxypeptidase [K07258; EC 3.4.16.4]
FGL90_00350: PBP1A family penicillin-binding protein [K12555; EC 2.4.99.28, 3.4.16.4]

The pathway described above: Peptidoglycan biosynthesis - Secundilactobacillus malefermentans
KEGG pathway lmae00550
Class: Metabolism > Glycan biosynthesis and metabolism
